MapMan bin: Coenzyme metabolism > phylloquinone biosynthesis > 2-phytyl-1,4-naphthoquinone methyltransferase (MenG)
Species: Triticum dicoccoides
Database: MapMan bin assignment (PLAZA 5.0)
Identifier: 7.14.8
Parent bin: Coenzyme metabolism > phylloquinone biosynthesis

Genes assigned to this bin (3):
- TRIDC2AG052890
- TRIDC2AG052550
- TRIDC2BG055600
